Oxidative phosphorylation in Vibrio scophthalmi

Class: Energy metabolism. Proteins placed by automatic annotation (unreviewed entries).

Member: cytochrome-c oxidase (EC 7.1.1.9). Genes: ccoN (VSVS05_01308, A0A1B1NNX6), coxA (VSVS05_03706, A0A1C7FFL8)
  4 Fe(II)-[cytochrome c] + O2 + 8 H(+)(in) = 4 Fe(III)-[cytochrome c] + 2 H2O + 4 H(+)(out) [RHEA:11436]
Other members. Genes: VSVS05_01311 (A0A1B1NNY8)
